# Vesicle trafficking > post-Golgi trafficking > target membrane fusion > membrane fusion complexes > non-SNARE-type phytolongin

Organism: Lolium perenne
Source: MapMan bin assignment (PLAZA 5.0)

Genes assigned to this bin (1):
- V3.Lp_chr7_0.1G7892

Identifier: 22.3.5.1.6
Parent bin: Vesicle trafficking > post-Golgi trafficking > target membrane fusion > membrane fusion complexes
